S-adenosyl-L-methionine biosynthesis in Ursus americanus

Class: Amino-acid biosynthesis. Proteins placed by automatic annotation (unreviewed entries).

Sub-pathway: S-adenosyl-L-methionine from L-methionine
Step 1 of 1: methionine adenosyltransferase (EC 2.5.1.6). Genes: MAT1A (A0A452RBS5), MAT2A (A0A452STU8)
  L-methionine + ATP + H2O = S-adenosyl-L-methionine + phosphate + diphosphate [RHEA:21080]

Not placed at a step:
Other members. Genes: MAT2B (A0A452QLV5)
